CTP biosynthesis via salvage pathway in Chryseobacterium taiwanense

Class: Pyrimidine metabolism. Proteins placed by automatic annotation (unreviewed entries).

Sub-pathway: CTP from cytidine
Step 1 of 3: uridine/cytidine kinase (EC 2.7.1.48). Genes: RM51_17015 (A0A0B4E4H0)
  cytidine + ATP = CMP + ADP + H(+) [RHEA:24674]
  uridine + ATP = UMP + ADP + H(+) [RHEA:16825]
